A KEGG organism pathway
Organism: Geobacillus zalihae (Prokaryotes > Bacteria > Bacilli > Geobacillus)
The steps and any description are KEGG's general ones. This genome's genes are matched to them by orthology.

## Genes
IC807_00820: long-chain fatty acid--CoA ligase [K01897; EC 6.2.1.3]
IC807_06790: AMP-binding protein [K01897; EC 6.2.1.3]
IC807_09615: long-chain-fatty-acid--CoA ligase [K01897; EC 6.2.1.3]
IC807_10095: long-chain fatty acid--CoA ligase [K01897; EC 6.2.1.3]
IC807_16890: fatty acid--CoA ligase family protein [K01897; EC 6.2.1.3]
icd (IC807_09890): NADP-dependent isocitrate dehydrogenase [K00031; EC 1.1.1.42]
IC807_04065: hydroxymethylglutaryl-CoA lyase [K01640; EC 4.1.3.4]
IC807_17310: hydroxymethylglutaryl-CoA lyase [K01640; EC 4.1.3.4]
IC807_10825: superoxide dismutase family protein [K04565; EC 1.15.1.1]
IC807_07550: superoxide dismutase [K04564; EC 1.15.1.1]
IC807_08440: superoxide dismutase [K04564; EC 1.15.1.1]

The pathway described above: Peroxisome - Geobacillus zalihae
KEGG pathway gza04146
Class: Cellular Processes > Transport and catabolism

Peroxisomes are essential organelles that play a key role in redox signalling and lipid homeostasis. They contribute to many crucial metabolic processes such as fatty acid oxidation, biosynthesis of ether lipids and free radical detoxification. The biogenesis of peroxisomes starts with the early peroxins PEX3, PEX16 and PEX19 and proceeds via several steps. The import of membrane proteins into peroxisomes needs PEX19 for recognition, targeting and insertion via docking at PEX3. Matrix proteins in the cytosol are recognized by peroxisomal targeting signals (PTS) and transported to the docking complex at the peroxisomal membrane. Peroxisomes' deficiencies lead to severe and often fatal inherited peroxisomal disorders (PD). PDs are usually classified in two groups. The first group is disorders of peroxisome biogenesis which include Zellweger syndrome, and the second group is single peroxisomal enzyme deficiencies.
